One subsystem of EMBL GEMs Spirosoma montaniterrae DY10, a genome-scale metabolic model of Spirosoma montaniterrae DY10: 4 reactions and 1 gene.
The model file names no subsystems; reactions are grouped by the subsystem or pathway that their identifiers have in BiGG, VMH, KEGG or MetaCyc, so a group may be only a fragment of its pathway.

reaction | equation | compartment | EC | gene rule | PMID
Betaine-aldehyde dehydrogenase | Betaine aldehyde + H2O + NAD+ => Glycine betaine + 2 H+ + NADH | cytosol | 1.2.1.8 | WP_077131314.1 | -
Betaine-homocysteine S-methyltransferase | Glycine betaine + L-Homocysteine => L-Methionine + N,N-Dimethylglycine | cytosol | 2.1.1.5 | - | -
DMGDH | FAD + H2O + N,N-Dimethylglycine <=> FADH2 + Formaldehyde + Sarcosine | cytosol | - | - | -
Glycine-cleavage complex | Glycine + H+ + Lipoylprotein => CO2 + S Aminomethyldihydrolipoylprotein | cytosol | 1.4.4.2 | - | -

Subsystem: Glycine, serine and threonine metabolism